Pathway: ABC transporters - Helcococcus kunzii
KEGG pathway hku02010
Organism: Helcococcus kunzii (Prokaryotes > Bacteria > other Bacillota > Helcococcus)
The steps and any description are KEGG's general ones. This genome's genes are matched to them by orthology.
Only part of this genome's gene assignments is listed here.
Class: Environmental Information Processing > Membrane transport

[Interactions and regulation (reference wiring, genes placed by orthology)]
* Orthophosphate is linked to the complex of pstA + pstC (relation type not given).
* Orthophosphoric monoester is linked to the complex of phnC + phnE (relation type not given).
* Taurine is linked to HIF96_05990 [tauA] (relation type not given).
* Bacitracin is linked to HIF96_07760 [bcrA] (relation type not given).
* Spermidine/Putrescine is linked to HIF96_02150 [potD] (relation type not given).
* L-Arginine/L-Lysine/L-Histidine is linked to HIF96_07510 [artQ] (relation type not given).
* Maltose/Maltodextrin is linked to ugpC (relation type not given).
* Betaine/Choline/L-Proline is linked to the complex of HIF96_05520 [opuBD] + HIF96_05515 [opuC]/HIF96_08985 [opuC] (relation type not given).
* Galactose oligosaccharide/Cyclomaltodextrin/Maltodextrin is linked to ugpC (relation type not given).
* L-Lysine is linked to HIF96_06420 [lysX1] (relation type not given).
* Melibiose/Raffinose/Isomaltotriose is linked to ugpC (relation type not given).
* Mannitol/D-Sorbitol is linked to ugpC (relation type not given).
* Sucrose/Maltose/alpha,alpha-Trehalose is linked to ugpC (relation type not given).
* N-Acetyl-D-glucosamine is linked to HIF96_07195 [ngcG] (relation type not given).
* Cellobiose is linked to ugpC (relation type not given).
* alpha-1,5-L-Arabinobiose/alpha-1,5-L-Arabinotriose/alpha-1,5-L-Arabinotetraose is linked to ugpC (relation type not given).
* Chitobiose is linked to ugpC (relation type not given).
* D-Glucose/D-Mannose is linked to ugpC (relation type not given).
* Adenosine/Inosine/Uridine is linked to the complex of HIF96_00410 [bmpA] + HIF96_00425 [nupC] (relation type not given).
* Methyl beta-D-galactoside is linked to mglC (relation type not given).
* Biotin is linked to the complex of HIF96_08775 [ecfT] + HIF96_05315 [ecfA1] (relation type not given).

[Genes]
* pstC (HIF96_00365): phosphate transport system permease protein [K02037]
* pstA (HIF96_00370): phosphate transport system permease protein [K02038]
* phnC (HIF96_07270): phosphonate transport system ATP-binding protein [K02041; EC 7.3.2.2]
* phnE (HIF96_07275): phosphonate transport system permease protein [K02042]
* phnE (HIF96_07280): phosphonate transport system permease protein [K02042]
* HIF96_05515: osmoprotectant ABC transporter substrate-binding protein [K05845]
* HIF96_08985: ABC transporter permease/substrate-binding protein [K05845]
* HIF96_05520: ABC transporter permease [K05846]
* HIF96_00410: BMP family ABC transporter substrate-binding protein [K07335]
* ftsE (HIF96_01695): cell division transport system ATP-binding protein [K09812]
* ugpC (HIF96_04880): multiple sugar transport system ATP-binding protein [K10112; EC 7.5.2.-]
* ugpC (HIF96_05050): multiple sugar transport system ATP-binding protein [K10112; EC 7.5.2.-]
* ugpC (HIF96_06980): multiple sugar transport system ATP-binding protein [K10112; EC 7.5.2.-]
* ugpC (HIF96_07180): multiple sugar transport system ATP-binding protein [K10112; EC 7.5.2.-]
* HIF96_07195: carbohydrate ABC transporter permease [K10202]
* mglC (HIF96_07800): methyl-galactoside transport system permease protein [K10541]
* HIF96_02150: ABC transporter substrate-binding protein [K11069]
* HIF96_03895: ABC transporter ATP-binding protein [K14699; EC 7.-.-.-]
* HIF96_05990: ABC transporter substrate-binding protein [K15551]
* HIF96_08775: energy-coupling factor transporter transmembrane protein EcfT [K16785]
* HIF96_05315: energy-coupling factor transporter ATPase [K16786; EC 7.-.-.-]
* HIF96_06420: ABC transporter substrate-binding protein/permease [K17073]
* HIF96_07510: ABC transporter substrate-binding protein/permease [K17077]
* HIF96_02870: ABC transporter ATP-binding protein [K18887]
* HIF96_04765: ABC transporter ATP-binding protein [K18888]
* HIF96_02095: ABC transporter ATP-binding protein [K18889]
* HIF96_07760: ABC transporter ATP-binding protein [K19309]
* HIF96_00425: ABC transporter permease [K23536]
